# Vesicle trafficking > post-Golgi trafficking > vesicle tethering > HOPS/CORVET tethering complexes > CORVET-specific component VPS3

Organism: Digitaria exilis
Source: MapMan bin assignment (PLAZA 5.0)

Genes assigned to this bin (2):
- Dexi3A01G0007870
- Dexi3B01G0007840

Identifier: 22.3.4.9.7
Parent bin: Vesicle trafficking > post-Golgi trafficking > vesicle tethering > HOPS/CORVET tethering complexes
